EMBL GEMs Lactobacillus thailandensis DSM 22698 JCM 13996: Nucleotide Salvage Pathway
Organism: Lactobacillus thailandensis DSM 22698 JCM 13996
50 reactions and 31 genes.
The model file names no subsystems; reactions are grouped by the subsystem or pathway that their identifiers have in BiGG, VMH, KEGG or MetaCyc, so a group may be only a fragment of its pathway.

reaction | equation | compartment | EC | gene rule | PMID
ADK1: Adenylate kinase | AMP + ATP <-> 2 ADP | cytosol | 2.7.4.3 | WP_054750932.1 | -
ADNCYC: Adenylate cyclase | ATP -> CAMP + Diphosphate | cytosol | 4.6.1.1 | - | -
PDE1: 3',5'-cyclic-nucleotide phosphodiesterase | CAMP + H2O -> AMP + H+ | cytosol | 3.1.4.53 | WP_082383796.1 | -
ADNK1: Adenosine kinase | Adenosine + ATP -> ADP + AMP + H+ | cytosol | 2.7.1.74 | WP_054750073.1 | -
CYTK1: Cytidylate kinase (CMP) | ATP + CMP <-> ADP + CDP | cytosol | 2.7.4.25 | WP_054749380.1 | -
NDPK3: Nucleoside-diphosphate kinase (ATP:CDP) | ATP + CDP <-> ADP + CTP | cytosol | 2.7.4.6 | WP_054749747.1 | -
RNDR3: Ribonucleoside-diphosphate reductase (CDP) | CDP + Reduced thioredoxin -> DCDP + H2O + Oxidized thioredoxin | cytosol | 1.17.4.1 | WP_054750826.1 | -
CYTK2: Cytidylate kinase (dCMP) | ATP + DCMP <-> ADP + DCDP | cytosol | 2.7.4.25 | WP_054749380.1 | -
NDPK7: Nucleoside-diphosphate kinase (ATP:dCDP) | ATP + DCDP <-> ADP + DCTP | cytosol | 2.7.4.6 | WP_054749747.1 | -
DADK: Deoxyadenylate kinase | ATP + DAMP <-> ADP + DADP | cytosol | 2.7.4.3 | WP_054750932.1 or WP_082383752.1 | -
NDPK8: Nucleoside-diphosphate kinase (ATP:dADP) | ATP + DADP <-> ADP + DATP | cytosol | 2.7.4.6 | WP_054749747.1 | -
DCYTD: Deoxycytidine deaminase | Deoxycytidine + H+ + H2O -> Deoxyuridine + Ammonium | cytosol | 3.5.4.5 | WP_082383763.1 | -
DURIK1: Deoxyuridine kinase (ATP:Deoxyuridine) | ATP + Deoxyuridine -> ADP + DUMP + H+ | cytosol | 2.7.1.21 | WP_054749231.1 | -
NTD1: 5'-nucleotidase (dUMP) | DUMP + H2O -> Deoxyuridine + Phosphate | cytosol | 3.1.3.89 | WP_054750100.1 | -
TMDS: Thymidylate synthase | DUMP + 5,10-Methylenetetrahydrofolate -> 7,8-Dihydrofolate + DTMP | cytosol | 2.1.1.45 | WP_054750118.1 | -
DTMPK: DTMP kinase | ATP + DTMP <-> ADP + DTDP | cytosol | 2.7.4.9 | WP_054750557.1 | -
NDPK4: Nucleoside-diphosphate kinase (ATP:dTDP) | ATP + DTDP <-> ADP + DTTP | cytosol | 2.7.4.6 | WP_054749747.1 | -
NTD5: 5'-nucleotidase (dTMP) | DTMP + H2O -> Phosphate + Thymidine | cytosol | 3.1.3.89 | WP_054750100.1 | -
TMDK1: Thymidine kinase (ATP:thymidine) | ATP + Thymidine -> ADP + DTMP + H+ | cytosol | 2.7.1.21 | WP_054749231.1 | -
URIDK2r: Uridylate kinase (dUMP) | ATP + DUMP <-> ADP + DUDP | cytosol | 2.7.4.9 | WP_054749380.1 or WP_054749490.1 or WP_054750557.1 | -
NDPK6: Nucleoside-diphosphate kinase (ATP:dUDP) | ATP + DUDP <-> ADP + DUTP | cytosol | 2.7.4.6 | WP_054749747.1 | -
DUTPDP: DUTP diphosphatase | DUTP + H2O -> DUMP + H+ + Diphosphate | cytosol | 3.6.1.23 | WP_054750636.1 | -
DGUNC: Diguanylate cyclase | 2 GTP -> 2 Diphosphate + Cyclic diguanosine monophosphate | cytosol | - | WP_054749207.1 or WP_054750075.1 or WP_054750084.1 or WP_054750457.1 or WP_082383834.1 or WP_082383875.1 | -
INSH: Inosine hydrolase | H2O + Inosine -> Hypoxanthine + D-Ribose | cytosol | 3.2.2.8 | WP_054750318.1 | -
HXAND: Hypoxanthine dehydrogenase | H2O + Hypoxanthine + NAD+ -> H+ + NADH + Xanthine | cytosol | 1.17.1.4 | - | -
HXPRT: Hypoxanthine phosphoribosyltransferase (Hypoxanthine) | Hypoxanthine + 5-Phospho-alpha-D-ribose 1-diphosphate -> IMP + Diphosphate | cytosol | 2.4.2.8 | WP_054750740.1 | -
LDGUNPD: Linear diguanylate phosphodiesterase | H2O + 5-Phosphoguanylyl(3->5)guanosine -> 2 GMP + H+ | cytosol | - | - | -
GK1: Guanylate kinase (GMP:ATP) | ATP + GMP <-> ADP + GDP | cytosol | 2.7.4.8 | WP_054749515.1 or WP_054749767.1 | -
NDPK1: Nucleoside-diphosphate kinase (ATP:GDP) | ATP + GDP <-> ADP + GTP | cytosol | 2.7.4.6 | WP_054749747.1 | -
NDPK2: Nucleoside-diphosphate kinase (ATP:UDP) | ATP + UDP <-> ADP + UTP | cytosol | 2.7.4.6 | WP_054749747.1 | -
NNATr: Nicotinate-nucleotide adenylyltransferase | ATP + H+ + Nicotinate D-ribonucleotide <-> Deamino-NAD+ + Diphosphate | cytosol | 2.7.7.18 | WP_054749683.1 | -
NTD10: 5'-nucleotidase (XMP) | H2O + Xanthosine 5'-phosphate -> Phosphate + Xanthosine | cytosol | 3.1.3.5 | - | -
XTSNH: Xanthosine hydrolase | H2O + Xanthosine -> D-Ribose + Xanthine | cytosol | 3.2.2.1 | WP_054750318.1 | -
NTD4: 5'-nucleotidase (CMP) | CMP + H2O -> Cytidine + Phosphate | cytosol | 3.1.3.91 | - | -
CYTD: Cytidine deaminase | Cytidine + H+ + H2O -> Ammonium + Uridine | cytosol | 3.5.4.5 | WP_082383763.1 | -
PUNP2: Purine-nucleoside phosphorylase (Deoxyadenosine) | Deoxyadenosine + Phosphate <-> 2-Deoxy-D-ribose 1-phosphate + Adenine | cytosol | 2.4.2.1 | - | -
PUNP4: Purine-nucleoside phosphorylase (Deoxyguanosine) | Deoxyguanosine + Phosphate <-> 2-Deoxy-D-ribose 1-phosphate + Guanine | cytosol | 2.4.2.4 | - | -
GUAD: Guanine deaminase | Guanine + H+ + H2O -> Ammonium + Xanthine | cytosol | 3.5.4.3 | WP_082383869.1 | -
GUAPRT: Guanine phosphoribosyltransferase | Guanine + 5-Phospho-alpha-D-ribose 1-diphosphate -> GMP + Diphosphate | cytosol | 2.4.2.8 | WP_054749470.1 or WP_054750740.1 | -
ADD: Adenine deaminase | Adenine + H+ + H2O -> Hypoxanthine + Ammonium | cytosol | 3.5.4.2 | WP_082383854.1 | -
ADPT: Adenine phosphoribosyltransferase | Adenine + 5-Phospho-alpha-D-ribose 1-diphosphate -> AMP + Diphosphate | cytosol | 2.4.2.8 | WP_054749470.1 | -
RNDR1: Ribonucleoside-diphosphate reductase (ADP) | ADP + Reduced thioredoxin -> DADP + H2O + Oxidized thioredoxin | cytosol | 1.17.4.1 | WP_054750826.1 | -
RNDR2: Ribonucleoside-diphosphate reductase (GDP) | GDP + Reduced thioredoxin -> DGDP + H2O + Oxidized thioredoxin | cytosol | 1.17.4.1 | WP_054750826.1 | -
DGK1: Deoxyguanylate kinase (dGMP:ATP) | ATP + DGMP <-> ADP + DGDP | cytosol | 2.7.4.8 | WP_054749515.1 or WP_054749767.1 | -
NDPK5: Nucleoside-diphosphate kinase (ATP:dGDP) | ATP + DGDP <-> ADP + DGTP | cytosol | 2.7.4.6 | WP_054749747.1 | -
NTPP1: Nucleoside triphosphate pyrophosphorylase (dgtp) | DGTP + H2O -> DGMP + H+ + Diphosphate | cytosol | 3.6.1.19 | - | -
RNDR4: Ribonucleoside-diphosphate reductase (UDP) | Reduced thioredoxin + UDP -> DUDP + H2O + Oxidized thioredoxin | cytosol | 1.17.4.1 | WP_054750826.1 | -
UPPRT: Uracil phosphoribosyltransferase | 5-Phospho-alpha-D-ribose 1-diphosphate + Uracil -> Diphosphate + UMP | cytosol | 2.4.2.9 | WP_054749234.1 or WP_054749410.1 or WP_054749475.1 | -
NTD2: 5'-nucleotidase (UMP) | H2O + UMP -> Phosphate + Uridine | cytosol | 3.1.3.5 | WP_054750100.1 | -
UMPK: UMP kinase | ATP + UMP <-> ADP + UDP | cytosol | 2.7.4.4 | WP_054749380.1 or WP_054749490.1 | -